Tricarboxylic acid cycle in Camelus ferus

Class: Carbohydrate metabolism. Proteins placed by automatic annotation (unreviewed entries).

Sub-pathway: isocitrate from oxaloacetate
Step 1 of 2: citrate synthase (unknown stereospecificity) (EC 2.3.3.16); citrate (Si)-synthase (EC 2.3.3.1). Genes: CS (A0A8B8U3M4)
  oxaloacetate + acetyl-CoA + H2O = citrate + CoA + H(+) [RHEA:16845]
Step 2 of 2: aconitate hydratase (EC 4.2.1.3). Genes: ACO2 (A0A8B8U0W1)
  citrate = D-threo-isocitrate [RHEA:10336]

Sub-pathway: succinyl-CoA from 2-oxoglutarate (dehydrogenase route)
Step 1 of 1: dihydrolipoyllysine-residue succinyltransferase (EC 2.3.1.61). Genes: DLST (A0A8B8T7V4)
  N(6)-[(R)-dihydrolipoyl]-L-lysyl-[protein] + succinyl-CoA = N(6)-[(R)-S(8)-succinyldihydrolipoyl]-L-lysyl-[protein] + CoA [RHEA:15213]

Sub-pathway: succinate from succinyl-CoA (ligase route)
Step 1 of 1: succinate--CoA ligase (ADP-forming) (EC 6.2.1.5). Genes: SUCLA2 (A0A8B8UCI6)
  succinate + ATP + CoA = succinyl-CoA + ADP + phosphate [RHEA:17661]
Step 1 of 1: succinate--CoA ligase (ADP-forming) (EC 6.2.1.5); succinate--CoA ligase (GDP-forming) (EC 6.2.1.4). Genes: SUCLG1 (A0A8B8S709)
  succinate + ATP + CoA = succinyl-CoA + ADP + phosphate [RHEA:17661]
  GTP + succinate + CoA = succinyl-CoA + GDP + phosphate [RHEA:22120]
Step 1 of 1: succinate--CoA ligase (GDP-forming) (EC 6.2.1.4). Genes: SUCLG2 (A0A8B7KH14)
  GTP + succinate + CoA = succinyl-CoA + GDP + phosphate [RHEA:22120]

Sub-pathway: fumarate from succinate (eukaryal route)
Step 1 of 1: succinate dehydrogenase (EC 1.3.5.1). Genes: SDHB (A0A8B6YMH6)
  a quinone + succinate = fumarate + a quinol [RHEA:40523]
  (R)-malate + a quinone = enol-oxaloacetate + a quinol [RHEA:79827]
  (S)-malate + a quinone = enol-oxaloacetate + a quinol [RHEA:79831]
Step 1 of 1: succinate dehydrogenase (EC 1.3.5.1). Genes: SDHA (A0A8B8S5G6)
  a quinone + succinate = fumarate + a quinol [RHEA:40523]
  (R)-malate + a quinone = enol-oxaloacetate + a quinol [RHEA:79827]
  (S)-malate + a quinone = enol-oxaloacetate + a quinol [RHEA:79831]
  a ubiquinone + succinate = a ubiquinol + fumarate [RHEA:13713]

Sub-pathway: (S)-malate from fumarate
Step 1 of 1: fumarate hydratase (EC 4.2.1.2). Genes: FH (A0A8B6YHD0)
  (S)-malate = fumarate + H2O [RHEA:12460]

Not placed at a step:
Other members. Genes: SUCLA2 (A0A8B8UBS5)
